# DNA replication - Desulfovibrio subterraneus
KEGG pathway dsb03030
Organism: Desulfovibrio subterraneus (Prokaryotes > Bacteria > Thermodesulfobacteriota > Desulfovibrio)
Genes are placed on KEGG's reference pathway by orthology. The organism may not use every step.
Class: Genetic Information Processing > Replication and repair

A complex network of interacting proteins and enzymes is required for DNA replication. Generally, DNA replication follows a multistep enzymatic pathway. At the DNA replication fork, a DNA helicase (DnaB or MCM complex) precedes the DNA synthetic machinery and unwinds the duplex parental DNA in cooperation with the SSB or RPA. On the leading strand, replication occurs continuously in a 5 to 3 direction, whereas on the lagging strand, DNA replication occurs discontinuously by synthesis and joining of short Okazaki fragments. In prokaryotes, the leading strand replication apparatus consists of a DNA polymerase (pol III core), a sliding clamp (beta), and a clamp loader (gamma delta complex). The DNA primase (DnaG) is needed to form RNA primers. Normally, during replication of the lagging-strand DNA template, an RNA primer is removed either by an RNase H or by the 5 to 3 exonuclease activity of DNA pol I, and the DNA ligase joins the Okazaki fragments. In eukaryotes, three DNA polymerases (alpha, delta, and epsilon) have been identified. DNA primase forms a permanent complex with DNA polymerase alpha. PCNA and RFC function as a clamp and a clamp loader. FEN 1 and RNase H1 remove the RNA from the Okazaki fragments and DNA ligase I joins the DNA.

Genes:
* LN040_15405: 3'-5' exonuclease [K02342; EC 2.7.7.7]
* dnaE (LN040_00330): DNA polymerase III subunit alpha [K02337; EC 2.7.7.7]
* dnaX (LN040_11300): DNA polymerase III subunit gamma/tau [K02343; EC 2.7.7.7]
* LN040_13315: DNA polymerase III subunit delta' [K02341; EC 2.7.7.7]
* LN040_17590: DNA polymerase III subunit delta [K02340; EC 2.7.7.7]
* dnaN (LN040_11500): DNA polymerase III subunit beta [K02338; EC 2.7.7.7]
* dnaB (LN040_05330): replicative DNA helicase [K02314; EC 5.6.2.3]
* dnaG (LN040_03120): DNA primase [K02316; EC 2.7.7.101]
* LN040_00470: single-stranded DNA-binding protein [K03111]
* rnhA (LN040_14645): ribonuclease HI [K03469; EC 3.1.26.4]
* LN040_15485: ribonuclease HII [K03470; EC 3.1.26.4]
* ligA (LN040_03495): NAD-dependent DNA ligase LigA [K01972; EC 6.5.1.2]
